Pathway: Tryptophan metabolism - Clostridioides difficile 630
KEGG pathway cdf00380
Organism: Clostridioides difficile 630 (Prokaryotes > Bacteria > Clostridia > Clostridioides)
Derived from the reference map by orthology, which does not show that the pathway is active here.
Class: Metabolism > Amino acid metabolism

## Reactions
Indole-3-acetaldehyde => Indole-3-acetate. Indole-3-acetaldehyde + NAD+ + H2O <=> Indole-3-acetate + NADH + H+ (R02678, EC 1.2.1.3). Catalysed by aldehyde dehydrogenase (NAD+): aldH (CD630_22060).
3-Indoleacetonitrile => Indole-3-acetate. 3-Indoleacetonitrile + 2 H2O <=> Indole-3-acetate + Ammonia (R03093, EC 3.5.5.1). Catalysed by nitrilase: CD630_28420.
2-Oxoadipate => Glutaryl-CoA. 2-Oxoadipate + CoA + NAD+ <=> Glutaryl-CoA + CO2 + NADH + H+ (R01933, EC 1.2.1.-). Catalysed by dihydrolipoyl dehydrogenase: CD630_07230, acoL (CD630_00390).
Acetoacetyl-CoA => Acetyl-CoA. 2 Acetyl-CoA <=> CoA + Acetoacetyl-CoA (R00238, EC 2.3.1.9). Catalysed by acetyl-CoA C-acetyltransferase: thlA1 (CD630_10590), thlA2 (CD630_26760), CD630_29700.
5-Hydroxyindoleacetaldehyde => 5-Hydroxyindoleacetate. 5-Hydroxyindoleacetaldehyde + NAD+ + H2O <=> 5-Hydroxyindoleacetate + H+ + NADH (R04903, EC 1.2.1.3). Catalysed by aldehyde dehydrogenase (NAD+): aldH.
